Pathway: Aminoacyl-tRNA biosynthesis - Linepithema humile (Argentine ant)
KEGG pathway lhu00970
Organism: Linepithema humile (Argentine ant) (Eukaryotes > Animals > Insects > Hymenoptera)
Derived from the reference map by orthology, which does not show that the pathway is active here.
Class: Genetic Information Processing > Translation

## Reactions
L-Tyrosine => L-Tyrosyl-tRNA(Tyr). ATP + L-Tyrosine + tRNA(Tyr) <=> AMP + Diphosphate + L-Tyrosyl-tRNA(Tyr) (R02918, EC 6.1.1.1). Catalysed by tyrosyl-tRNA synthetase: TyrRS (105670650), TyrRS-m (105672342).
L-Alanine => L-Alanyl-tRNA. ATP + L-Alanine + tRNA(Ala) <=> AMP + Diphosphate + L-Alanyl-tRNA (R03038, EC 6.1.1.7). Catalysed by alanyl-tRNA synthetase: AlaRS-m (105668678), AlaRS (105679595).
L-Arginine => L-Arginyl-tRNA(Arg). ATP + L-Arginine + tRNA(Arg) <=> AMP + Diphosphate + L-Arginyl-tRNA(Arg) (R03646, EC 6.1.1.19). Catalysed by arginyl-tRNA synthetase: ArgRS-m (105667741), ArgRS (105676201).
L-Asparagine => L-Asparaginyl-tRNA(Asn). ATP + L-Asparagine + tRNA(Asn) <=> AMP + Diphosphate + L-Asparaginyl-tRNA(Asn) (R03648, EC 6.1.1.22). Catalysed by asparaginyl-tRNA synthetase: AsnRS-m (105670164), AsnRS (105677913).
L-Asparaginyl-tRNA(Asn) => L-Aspartyl-tRNA(Asn). L-Asparaginyl-tRNA(Asn) + L-Glutamate + Orthophosphate + ADP <=> L-Aspartyl-tRNA(Asn) + L-Glutamine + ATP + H2O (R04212, EC 6.3.5.6). Catalysed by aspartyl-tRNA(Asn)/glutamyl-tRNA(Gln) amidotransferase subunit A: GatA (105672706); aspartyl-tRNA(Asn)/glutamyl-tRNA(Gln) amidotransferase subunit B: GatB (105677123); aspartyl-tRNA(Asn)/glutamyl-tRNA(Gln) amidotransferase subunit C: GatC (105677184).
L-Cysteine => L-Cysteinyl-tRNA(Cys). ATP + L-Cysteine + tRNA(Cys) <=> AMP + Diphosphate + L-Cysteinyl-tRNA(Cys) (R03650, EC 6.1.1.16). Catalysed by cysteinyl-tRNA synthetase: CysRS (105668336), CysRS-m (105679982).
L-Glutamine => Glutaminyl-tRNA. ATP + L-Glutamine + tRNA(Gln) <=> AMP + Diphosphate + Glutaminyl-tRNA (R03652, EC 6.1.1.18). Catalysed by glutaminyl-tRNA synthetase: GlnRS (105677665).
Glutaminyl-tRNA => L-Glutamyl-tRNA(Gln). Glutaminyl-tRNA + L-Glutamate + Orthophosphate + ADP <=> L-Glutamyl-tRNA(Gln) + L-Glutamine + ATP + H2O (R03905, EC 6.3.5.7). Catalysed by aspartyl-tRNA(Asn)/glutamyl-tRNA(Gln) amidotransferase subunit A: GatA; aspartyl-tRNA(Asn)/glutamyl-tRNA(Gln) amidotransferase subunit B: GatB; aspartyl-tRNA(Asn)/glutamyl-tRNA(Gln) amidotransferase subunit C: GatC.
Glycine => Glycyl-tRNA(Gly). ATP + Glycine + tRNA(Gly) <=> AMP + Diphosphate + Glycyl-tRNA(Gly) (R03654, EC 6.1.1.14). Catalysed by glycyl-tRNA synthetase: GlyRS (105676682).
L-Histidine => L-Histidyl-tRNA(His). ATP + L-Histidine + tRNA(His) <=> AMP + Diphosphate + L-Histidyl-tRNA(His) (R03655, EC 6.1.1.21). Catalysed by histidyl-tRNA synthetase: HisRS (105673391).
L-Isoleucine => L-Isoleucyl-tRNA(Ile). ATP + L-Isoleucine + tRNA(Ile) <=> AMP + Diphosphate + L-Isoleucyl-tRNA(Ile) (R03656, EC 6.1.1.5). Catalysed by isoleucyl-tRNA synthetase: IleRS-m (105669810), IleRS (105671557).
L-Leucine => L-Leucyl-tRNA. ATP + L-Leucine + tRNA(Leu) <=> AMP + Diphosphate + L-Leucyl-tRNA (R03657, EC 6.1.1.4). Catalysed by leucyl-tRNA synthetase: LeuRS-m (105674034), LeuRS (105676173).
L-Lysine => L-Lysyl-tRNA. ATP + L-Lysine + tRNA(Lys) <=> AMP + Diphosphate + L-Lysyl-tRNA (R03658, EC 6.1.1.6). Catalysed by lysyl-tRNA synthetase, class II: LysRS (105674919).
L-Methionyl-tRNA + 10-Formyltetrahydrofolate <=> Tetrahydrofolate + N-Formylmethionyl-tRNA (R03940, EC 2.1.2.9). Catalysed by methionyl-tRNA formyltransferase: 105677925.
L-Phenylalanine => L-Phenylalanyl-tRNA(Phe). ATP + L-Phenylalanine + tRNA(Phe) <=> AMP + Diphosphate + L-Phenylalanyl-tRNA(Phe) (R03660, EC 6.1.1.20). Catalysed by phenylalanyl-tRNA synthetase alpha chain: PheRS-m (105669189), alpha-PheRS (105676202); phenylalanyl-tRNA synthetase beta chain: beta-PheRS (105677655).
L-Proline => L-Prolyl-tRNA(Pro). ATP + L-Proline + tRNA(Pro) <=> AMP + Diphosphate + L-Prolyl-tRNA(Pro) (R03661, EC 6.1.1.15). Catalysed by prolyl-tRNA synthetase: ProRS-m (105672933); bifunctional glutamyl/prolyl-tRNA synthetase: GluProRS (105668161).
L-Serine => L-Seryl-tRNA(Ser). ATP + L-Serine + tRNA(Ser) <=> AMP + Diphosphate + L-Seryl-tRNA(Ser) (R03662, EC 6.1.1.11). Catalysed by seryl-tRNA synthetase: SerRS (105668078), SerRS-m (105674581), Slimp (105675943).
L-Threonine => L-Threonyl-tRNA(Thr). ATP + L-Threonine + tRNA(Thr) <=> AMP + Diphosphate + L-Threonyl-tRNA(Thr) (R03663, EC 6.1.1.3). Catalysed by threonyl-tRNA synthetase: ThrRS (105676198).
L-Tryptophan => L-Tryptophanyl-tRNA(Trp). ATP + L-Tryptophan + tRNA(Trp) <=> AMP + Diphosphate + L-Tryptophanyl-tRNA(Trp) (R03664, EC 6.1.1.2). Catalysed by tryptophanyl-tRNA synthetase: TrpRS (105668785).
L-Valine => L-Valyl-tRNA(Val). ATP + L-Valine + tRNA(Val) <=> AMP + Diphosphate + L-Valyl-tRNA(Val) (R03665, EC 6.1.1.9). Catalysed by valyl-tRNA synthetase: ValRS-m (105669238), ValRS (105669634).
L-Aspartate => L-Aspartyl-tRNA(Asp). tRNA(Asp) + L-Aspartate + ATP <=> L-Aspartyl-tRNA(Asp) + Diphosphate + AMP (R05577, EC 6.1.1.12). Catalysed by aspartyl-tRNA synthetase: AspRS-m (105669478); aspartyl-tRNA synthetase: AspRS (105679328).
L-Glutamate => L-Glutamyl-tRNA(Glu). tRNA(Glu) + L-Glutamate + ATP <=> L-Glutamyl-tRNA(Glu) + Diphosphate + AMP (R05578, EC 6.1.1.17). Catalysed by glutamyl-tRNA synthetase: GluRS-m (105671974); bifunctional glutamyl/prolyl-tRNA synthetase: GluProRS.
L-Serine => L-Seryl-tRNA(Sec). ATP + L-Serine + tRNA(Sec) <=> AMP + Diphosphate + L-Seryl-tRNA(Sec) (R08218, EC 6.1.1.11). Catalysed by seryl-tRNA synthetase: SerRS, SerRS-m, Slimp.
O-Phosphoseryl-tRNA(Sec) => L-Selenocysteinyl-tRNA(Sec). O-Phosphoseryl-tRNA(Sec) + Selenophosphoric acid + H2O <=> L-Selenocysteinyl-tRNA(Sec) + 2 Orthophosphate (R08224, EC 2.9.1.2). Catalysed by O-phospho-L-seryl-tRNASec:L-selenocysteinyl-tRNA synthase: SecS (105674749).

## Other genes on the map
GFC56_mgt06 (42265447): tRNA-Arg [K14219]
GFC56_mgt03 (42265444): tRNA-Asp [K14221]
GFC56_mgt21 (42265464): tRNA-Cys [K14222]
GFC56_mgt19 (42265462): tRNA-Gln [K14223]
GFC56_mgt04 (42265435): tRNA-Gly [K14225]
GFC56_mgt18 (42265461): tRNA-Ile [K14227]
GFC56_mgt01 (42265430): tRNA-Leu [K14228]
GFC56_mgt15 (42265434): tRNA-Leu [K14228]
GFC56_mgt17 (42265460): tRNA-Met [K14230]
GFC56_mgt10 (42265451): tRNA-Phe [K14231]
GFC56_mgt13 (42265454): tRNA-Pro [K14232]
GFC56_mgt14 (42265432): tRNA-Ser [K14233]
GFC56_mgt12 (42265440): tRNA-Thr [K14234]
GFC56_mgt20 (42265433): tRNA-Trp [K14235]
GFC56_mgt22 (42265465): tRNA-Tyr [K14236]
GFC56_mgt16 (42265458): tRNA-Val [K14237]
